Organism: Ceratocystis platani. Proteins placed by automatic annotation (unreviewed entries).

Sub-pathway: dUMP from dCTP (dUTP route)
Step 2 of 2: dUTP diphosphatase (EC 3.6.1.23). Genes: dut-1 (CFO_g3130, A0A0F8DEW3)
  dUTP + H2O = dUMP + diphosphate + H(+) [RHEA:10248]

Pathway: dUMP biosynthesis (pyrimidine metabolism) in Ceratocystis platani.
